Retinol metabolism - Cinclus cinclus (white-throated dipper)
KEGG pathway ccic00830
Organism: Cinclus cinclus (white-throated dipper) (Eukaryotes > Animals > Birds > Passeriformes)
Derived from the reference map by orthology, which does not show that the pathway is active here.
Only part of this genome's gene assignments is listed here.
Class: Metabolism > Metabolism of cofactors and vitamins

## Reactions
- beta-Carotene => Retinal. beta-Carotene + Oxygen <=> 2 Retinal (R00032, EC 1.13.11.63). Catalysed by beta-carotene 15,15'-dioxygenase: BCO1 (134048457).
- Retinal => Retinoate. Retinal + NAD+ + H2O <=> Retinoate + NADH + H+ (R02123, EC 1.2.1.36). Catalysed by retinal dehydrogenase: ALDH1A3 (134049044), ALDH1A2 (134049398), ALDH1A1 (134056232).
- Retinoate => all-trans-Retinoyl-beta-glucuronide. Retinoate + UDP-glucuronate <=> all-trans-Retinoyl-beta-glucuronide + UDP (R02902, EC 2.4.1.17). Catalysed by glucuronosyltransferase: 134044512, 134052282, 134052283, 134052285, 134052286, 134052287, 134052288, 134052289, 134052348.
- Retinoate => all-trans-18-Hydroxyretinoic acid. Retinoate + [Reduced NADPH---hemoprotein reductase] + Oxygen <=> all-trans-18-Hydroxyretinoic acid + [Oxidized NADPH---hemoprotein reductase] + H2O (R08390, EC 1.14.14.1, 1.14.14.-). Catalysed by cytochrome P450 family 2 subfamily C: 134046407, 134051907; cytochrome P450 family 3 subfamily A: 134050366, 134050385; cytochrome P450 family 26 subfamily A: 134046167; cytochrome P450 family 26 subfamily B: 134044152; cytochrome P450 family 26 subfamily C: 134046175.
- Retinoate => all-trans-5,6-Epoxyretinoic acid. Retinoate + NADPH + H+ + Oxygen <=> all-trans-5,6-Epoxyretinoic acid + NADP+ + H2O (R08391, EC 1.14.14.1). Catalysed by cytochrome P450 family 3 subfamily A: 134050366, 134050385.
- Retinoate => all-trans-4-Hydroxyretinoic acid. Retinoate + [Reduced NADPH---hemoprotein reductase] + Oxygen <=> all-trans-4-Hydroxyretinoic acid + [Oxidized NADPH---hemoprotein reductase] + H2O (R08392, EC 1.14.14.1, 1.14.14.-). Catalysed by cytochrome P450 family 2 subfamily C: 134046407, 134051907; cytochrome P450 family 2 subfamily W1: 134050315; cytochrome P450 family 3 subfamily A: 134050366, 134050385; cytochrome P450 family 26 subfamily A: 134046167; cytochrome P450 family 26 subfamily B: 134044152; cytochrome P450 family 26 subfamily C: 134046175.
- Retinal => Retinoate. Retinal + Oxygen + H2O <=> Retinoate + Hydrogen peroxide (R02125, EC 1.2.3.1). Catalysed by aldehyde oxidase: AOX1 (134047126).
- 11-cis-Retinal <=> 11-cis-Retinol. 11-cis-Retinol + NAD+ <=> 11-cis-Retinal + NADH + H+ (R03048, EC 1.1.1.315, 1.1.1.-). Catalysed by 11-cis-retinol dehydrogenase / 3alpha-hydroxysteroid dehydrogenase: RDH5 (134054940); retinol dehydrogenase 10: RDH10 (134042350).
- 11-cis-Retinol => 11-cis-Retinyl palmitate. Palmitoylphosphatidylcholine + 11-cis-Retinol <=> 11-cis-Retinyl palmitate + 2-Acyl-sn-glycero-3-phosphocholine (R08389, EC 2.3.1.135). Catalysed by phosphatidylcholine-retinol O-acyltransferase: LRAT (134044475).
- 11-cis-Retinal <=> 11-cis-Retinol. 11-cis-Retinol + NADP+ <=> 11-cis-Retinal + NADPH + H+ (R08380, EC 1.1.1.-). Catalysed by retinol dehydrogenase 10: RDH10.
- 9-cis-Retinol <=> 9-cis-Retinal. 9-cis-Retinol + NAD+ <=> 9-cis-Retinal + NADH + H+ (R08382, EC 1.1.1.315). Catalysed by 11-cis-retinol dehydrogenase / 3alpha-hydroxysteroid dehydrogenase: RDH5.
- 9-cis-Retinal => 9-cis-Retinoic acid. 9-cis-Retinal + Oxygen + H2O <=> 9-cis-Retinoic acid + Hydrogen peroxide (R08384, EC 1.2.3.1). Catalysed by aldehyde oxidase: AOX1.
- 9-cis-Retinal => 9-cis-Retinoic acid. 9-cis-Retinal + NAD+ + H2O <=> 9-cis-Retinoic acid + NADH + H+ (R08385, EC 1.2.1.36). Catalysed by retinal dehydrogenase: ALDH1A3, ALDH1A2, ALDH1A1.
- 9-cis-Retinol <=> 9-cis-Retinal. 9-cis-Retinol + NADP+ <=> 9-cis-Retinal + NADPH + H+ (R08383, EC 1.1.1.-). Catalysed by dehydrogenase/reductase SDR family member 4: DHRS1 (134055924); retinol dehydrogenase 12: 134045847.
- Retinol <=> Retinal. Retinol + NAD+ <=> Retinal + NADH + H+ (R02124, EC 1.1.1.1, 1.1.1.105). Catalysed by S-(hydroxymethyl)glutathione dehydrogenase / alcohol dehydrogenase: 134044564; retinol dehydrogenase 16: 134054941; alcohol dehydrogenase 1/7: 134044561, 134044562, 134044563; all-trans-retinol dehydrogenase (NAD+): SDR16C5 (134049399), 134049407; dehydrogenase/reductase SDR family member 7C: DHRS7C (134052073).
- Retinyl ester => Retinol. Retinyl palmitate + H2O <=> Retinol + Hexadecanoic acid (R02368, EC 3.1.1.-). Catalysed by patatin-like phospholipase domain-containing protein 4: PNPLA4 (134058033).
- Retinol => all-trans-13,14-Dihydroretinol. all-trans-13,14-Dihydroretinol + Acceptor <=> Retinol + Reduced acceptor (R07163, EC 1.3.99.23). Catalysed by all-trans-retinol 13,14-reductase: 134053185, RETSAT (134054626).
- Retinol <=> Retinal. Retinol + NADP+ <=> Retinal + NADPH + H+ (R08379, EC 1.1.1.300, 1.1.1.-). Catalysed by short-chain dehydrogenase/reductase 3: DHRS3 (134052905); dehydrogenase/reductase SDR family member 4: DHRS1; retinol dehydrogenase 10: RDH10; retinol dehydrogenase 12: 134045847.
- Retinol => Retinyl ester. Phosphatidylcholine + Retinol <=> 2-Acyl-sn-glycero-3-phosphocholine + Retinyl ester (R08387, EC 2.3.1.135). Catalysed by phosphatidylcholine-retinol O-acyltransferase: LRAT.
- Retinyl ester => 11-cis-Retinol. Retinyl ester + H2O <=> 11-cis-Retinol + Fatty acid (R08388, EC 3.1.1.64). Catalysed by retinoid isomerohydrolase / lutein isomerase: RPE65 (134046722).
- Retinol => all-trans-3,4-Didehydroretinol. Retinol + 2 Reduced adrenal ferredoxin + 2 H+ + Oxygen <=> all-trans-3,4-Didehydroretinol + 2 Oxidized adrenal ferredoxin + 2 H2O (R11952, EC 1.14.19.53). Catalysed by all-trans-retinol 3,4-desaturase: 134047405.
